Organism: Homo sapiens

Components:
- ABCA8 (ABC-type organic anion transporter ABCA8, UniProt O94911)
- ABCA9 (ATP-binding cassette sub-family A member 9, UniProt Q8IUA7)
- ABCA6 (ATP-binding cassette sub-family A member 6, UniProt Q8N139)
- ABCA10 (ATP-binding cassette sub-family A member 10, UniProt Q8WWZ4)

hu.MAP: huMAP3_12932.1
Evidence: machine learning method evidence used in automatic assertion (ECO:0008004)

Complex: Predicted complex ABCA10-ABCA6-ABCA8-ABCA9
Complex Portal accession: CPX-12375